One subsystem of AGORA2 Pseudoalteromonas arctica MelAa3, a genome-scale metabolic model of Pseudoalteromonas arctica MelAa3, version 2.01: 17 reactions and 8 genes.
Reactions are grouped by the subsystem they have in other AGORA2 strains.

reaction | equation | compartment | EC | gene rule | PMID
oxidoreductase | 2-Octaprenyl-3-methyl-6-methoxy-1,4-benzoquinone + Nicotinamide adenine dinucleotide phosphate - reduced + O2 => Water + Nicotinamide adenine dinucleotide phosphate + 2-Octaprenyl-3-methyl-5-hydroxy-6-methoxy-1,4-benzoquinone | cytoplasm | 1.14.13.- | CXF75_RS05590 | -
3-demethylubiquinone-9 3-o-methyltransferase | S-Adenosyl-L-methionine + 2-Octaprenyl-3-methyl-5-hydroxy-6-methoxy-1,4-benzoquinone <=> S-Adenosyl-L-homocysteine + Ubiquinone-8 | cytoplasm | 2.1.1.64 | CXF75_RS00465 | -
S-adenosylmethione:2-demthylmenaquinone methyltransferase (menaquinone 7), reversed | S-Adenosyl-L-homocysteine + proton + Menaquinone 7 => 2-Demethylmenaquinone 7 + S-Adenosyl-L-methionine | cytoplasm | 2.1.1.163 | - | -
1,4-dihydroxy-2-naphthoate polyprenyltransferase | 2-Demethylmenaquinone 7 + Carbon dioxide + Nicotinamide adenine dinucleotide - reduced + Diphosphate => 1,4-Dihydroxy-2-naphthoate + all-trans-Heptaprenyl diphosphate + Nicotinamide adenine dinucleotide | cytoplasm | 2.5.1.74 | - | -
1,4-dihydroxy-2-naphthoate octaprenyltransferase | 1,4-Dihydroxy-2-naphthoate + proton + all-trans-Octaprenyl diphosphate => 2-Demethylmenaquinol 8 + Carbon dioxide + Diphosphate | cytoplasm | 2.5.1.74 | - | -
S-adenosylmethione:2-demthylmenaquinole methyltransferase (menaquinone 8) | 2-Demethylmenaquinol 8 + S-Adenosyl-L-methionine => S-Adenosyl-L-homocysteine + proton + Menaquinol 8 | cytoplasm | 2.1.1.163 | - | -
3-Dimethylubiquinonol 3-methyltransferase | 2-Octaprenyl-3-methyl-5-hydroxy-6-methoxy-1,4-benzoquinol + S-Adenosyl-L-methionine => S-Adenosyl-L-homocysteine + proton + Ubiquinol-8 | cytoplasm | 2.1.1.64 | - | -
2-octaprenyl-6-hydroxyphenol methylase | 2-Octaprenyl-6-hydroxyphenol + S-Adenosyl-L-methionine => 2-Octaprenyl-6-methoxyphenol + S-Adenosyl-L-homocysteine + proton | cytoplasm | 2.1.1.222, 2.1.1.64 | CXF75_RS00465 | -
2-octaprenyl-6-methoxyphenol hydroxylase | 2-Octaprenyl-6-methoxyphenol + O2 => 2-Octaprenyl-6-methoxy-1,4-benzoquinone + Water | cytoplasm | 1.14.13.- | CXF75_RS15325 | -
2-octaprenyl-6-methoxyphenol hydroxylase (anaerobic) | 2-Octaprenyl-6-methoxyphenol + 2 ATP + 3 Water + Nicotinamide adenine dinucleotide => 2-Octaprenyl-6-methoxy-1,4-benzoquinol + 2 ADP + 3 proton + Nicotinamide adenine dinucleotide - reduced + 2 hydrogenphosphate | cytoplasm | 1.14.13.- | - | -
2-Octaprenyl-6-methoxy-benzoquinol methylase | 2-Octaprenyl-6-methoxy-1,4-benzoquinol + S-Adenosyl-L-methionine => 2-Octaprenyl-3-methyl-6-methoxy- 1,4-benzoquinol + S-Adenosyl-L-homocysteine + proton | cytoplasm | 2.1.1.201 | - | -
2-Octaprenyl-3-methyl-6-methoxy-1,4-benzoquinol hydroxylase (anaerobic) | 2-Octaprenyl-3-methyl-6-methoxy- 1,4-benzoquinol + 2 ATP + 3 Water + Nicotinamide adenine dinucleotide => 2-Octaprenyl-3-methyl-5-hydroxy-6-methoxy-1,4-benzoquinol + 2 ADP + 3 proton + Nicotinamide adenine dinucleotide - reduced + 2 hydrogenphosphate | cytoplasm | 1.14.13.- | - | -
Chorismate pyruvate lyase | chorismate => 4-hydroxybenzoate + Pyruvate | cytoplasm | 4.1.3.40 | CXF75_RS09700 | -
Hydroxybenzoate octaprenyltransferase | 4-hydroxybenzoate + all-trans-Octaprenyl diphosphate => 3-Octaprenyl-4-hydroxybenzoate + Diphosphate | cytoplasm | 2.5.1.39 | CXF75_RS09695 | -
Octaprenyl-hydroxybenzoate decarboxylase | 3-Octaprenyl-4-hydroxybenzoate + proton => 2-Octaprenylphenol + Carbon dioxide | cytoplasm | 4.1.1.- | CXF75_RS11965 or CXF75_RS09635 | -
R04987 | 2-Octaprenylphenol + proton + Nicotinamide adenine dinucleotide phosphate - reduced + O2 => 2-Octaprenyl-6-hydroxyphenol + Water + Nicotinamide adenine dinucleotide phosphate | cytoplasm | 1.14.13.- | CXF75_RS16740 | -
2-Octaprenylphenol hydroxylase (anaerobic) | 2-Octaprenylphenol + 2 ATP + 3 Water + Nicotinamide adenine dinucleotide => 2-Octaprenyl-6-hydroxyphenol + 2 ADP + 3 proton + Nicotinamide adenine dinucleotide - reduced + 2 hydrogenphosphate | cytoplasm | - | - | -

Genes: CXF75_RS05590, CXF75_RS15325, CXF75_RS09700, CXF75_RS00465, CXF75_RS09695, CXF75_RS16740, CXF75_RS11965, CXF75_RS09635

Subsystem: Ubiquinone and other terpenoid-quinone biosynthesis